One subsystem of EMBL GEMs Shimia haliotis DSM 28453, a genome-scale metabolic model of Shimia haliotis DSM 28453: 108 reactions and 67 genes.
The model file names no subsystems; reactions are grouped by the subsystem or pathway that their identifiers have in BiGG, VMH, KEGG or MetaCyc, so a group may be only a fragment of its pathway.

- 2-Acyl-sn-glycero-3-phosphoethanolamine (n-C14:0) [periplasm] => 2-Acyl-sn-glycero-3-phosphoethanolamine (n-C14:0) [cytosol]. 2-Acyl-sn-glycero-3-phosphoethanolamine (n-C14:0) transporter via facilitated diffusion (periplasm), no gene assigned.
- 2-Acyl-sn-glycero-3-phosphoethanolamine (n-C14:1) [periplasm] => 2-Acyl-sn-glycero-3-phosphoethanolamine (n-C14:1) [cytosol]. 2-Acyl-sn-glycero-3-phosphoethanolamine (n-C14:1) transporter via facilitated diffusion (periplasm), no gene assigned.
- 2-Acyl-sn-glycero-3-phosphoethanolamine (n-C16:0) [periplasm] => 2-Acyl-sn-glycero-3-phosphoethanolamine (n-C16:0) [cytosol]. 2-Acyl-sn-glycero-3-phosphoethanolamine (n-C16:0) transporter via facilitated diffusion (periplasm), no gene assigned.
- 2-Acyl-sn-glycero-3-phosphoethanolamine (n-C16:1) [periplasm] => 2-Acyl-sn-glycero-3-phosphoethanolamine (n-C16:1) [cytosol]. 2-Acyl-sn-glycero-3-phosphoethanolamine (n-C16:1) transporter via facilitated diffusion (periplasm), no gene assigned.
- 2-Acyl-sn-glycero-3-phosphoethanolamine (n-C18:0) [periplasm] => 2-Acyl-sn-glycero-3-phosphoethanolamine (n-C18:0) [cytosol]. 2-Acyl-sn-glycero-3-phosphoethanolamine (n-C18:0) transporter via facilitated diffusion (periplasm), no gene assigned.
- 2-Acyl-sn-glycero-3-phosphoethanolamine (n-C18:1) [periplasm] => 2-Acyl-sn-glycero-3-phosphoethanolamine (n-C18:1) [cytosol]. 2-Acyl-sn-glycero-3-phosphoethanolamine (n-C18:1) transporter via facilitated diffusion (periplasm), no gene assigned.
- 2-Acyl-sn-glycero-3-phosphoglycerol (n-C18:1) [periplasm] => 2-Acyl-sn-glycero-3-phosphoglycerol (n-C18:1) [cytosol]. 2-Acyl-sn-glycero-3-phosphoglycerol (n-C18:1) transporter via facilitated diffusion (periplasm), no gene assigned.
- H+ [periplasm] + 2-Dehydro-D-gluconate [periplasm] => H+ [cytosol] + 2-Dehydro-D-gluconate [cytosol]. 2DHGLCNkt tpp, no gene assigned.
- H+ [periplasm] + 3-Methylbutanoic acid [periplasm] => H+ [cytosol] + 3-Methylbutanoic acid [cytosol]. H+/Isovalerate symport (periplasm), encoded by WP_093326036.1.
- Sodium [periplasm] + 3-Methylbutanoic acid [periplasm] => Sodium [cytosol] + 3-Methylbutanoic acid [cytosol]. Na+/Isovalerate symport (periplasm), encoded by WP_093326036.1.
- H+ [periplasm] + 4-Hydroxyphenylacetate [periplasm] => H+ [cytosol] + 4-Hydroxyphenylacetate [cytosol]. 4 hydroxyphenylacetate transport in via proton symport periplasm, encoded by WP_093324849.1.
- Acetate [periplasm] + H+ [periplasm] <=> Acetate [cytosol] + H+ [cytosol]. Acetate reversible transport via proton symport (periplasm), encoded by WP_093326036.1.
- Acetate [periplasm] + Sodium [periplasm] <=> Acetate [cytosol] + Sodium [cytosol]. Na+/Acetate symport (periplasm), encoded by WP_093326036.1.
- ATP [cytosol] + H2O [cytosol] + L-Alanine [periplasm] => ADP [cytosol] + L-Alanine [cytosol] + H+ [cytosol] + Phosphate [cytosol]. L-alanine transport via ABC system (periplasm), encoded by WP_093320288.1 and WP_093320290.1 and WP_093320292.1 and WP_093320298.1 and WP_093321302.1.
- ATP [cytosol] + H2O [cytosol] + D-Alanyl-D-alanine [periplasm] => ADP [cytosol] + D-Alanyl-D-alanine [cytosol] + H+ [cytosol] + Phosphate [cytosol]. D-alanyl-D-alanine (DalaDala) transport via ABC system (periplasm), encoded by (WP_093318906.1 and WP_093320713.1 and WP_093322673.1 and WP_093322679.1) or (WP_093318906.1 and WP_093320713.1 and WP_093322673.1 and WP_093322679.1 and WP_093324915.1) or (WP_093320713.1 and WP_093322670.1 and WP_093322673.1 and WP_093322679.1 and WP_093324915.1).
- L-Alanine [periplasm] + H+ [periplasm] => L-Alanine [cytosol] + H+ [cytosol]. L-alanine transport in via proton symport (periplasm), encoded by WP_093325405.1.
- L-Alanine [periplasm] + Sodium [periplasm] => L-Alanine [cytosol] + Sodium [cytosol]. L-alanine transport in via sodium symport (periplasm), encoded by WP_093323238.1.
- ATP [cytosol] + H2O [cytosol] + Aerobactin [periplasm] => ADP [cytosol] + Aerobactin [cytosol] + H+ [cytosol] + Phosphate [cytosol]. Aerobactin transport via ABC system (periplasm), no gene assigned.
- Arsenite [cytosol] + Sodium [periplasm] => Sodium [cytosol] + Arsenite [periplasm]. Arsenite transporter via sodium antiport (periplasm), encoded by WP_093324179.1.
- ATP [cytosol] + H2O [cytosol] + L-Aspartate [periplasm] => ADP [cytosol] + L-Aspartate [cytosol] + H+ [cytosol] + Phosphate [cytosol]. L-aspartate transport via ABC system (periplasm) (EC 3.6.3.21), encoded by WP_093325897.1 and WP_093325898.1 and WP_093325900.1 and WP_093325901.1.
- Butyrate (n-C4:0) [periplasm] + H+ [periplasm] <=> Butyrate (n-C4:0) [cytosol] + H+ [cytosol]. Butyrate transport via proton symport, reversible (periplasm), encoded by WP_093326036.1.
- Butyrate (n-C4:0) [periplasm] + Sodium [periplasm] => Butyrate (n-C4:0) [cytosol] + Sodium [cytosol]. Butyrate transport via sodium symport (periplasm), encoded by WP_093326036.1.
- ATP [cytosol] + H2O [cytosol] + Cys-Gly [periplasm] => ADP [cytosol] + Cys-Gly [cytosol] + H+ [cytosol] + Phosphate [cytosol]. L-Cysteinylglycine (Cys-Gly) transport via ABC system (periplasm), encoded by (WP_093318906.1 and WP_093320713.1 and WP_093322673.1 and WP_093322679.1) or (WP_093318906.1 and WP_093320713.1 and WP_093322673.1 and WP_093322679.1 and WP_093324915.1) or (WP_093320713.1 and WP_093322670.1 and WP_093322673.1 and WP_093322679.1 and WP_093324915.1).
- Choline [periplasm] + H+ [periplasm] => Choline [cytosol] + H+ [cytosol]. Choline transport via proton symport (periplasm), encoded by WP_093319322.1.
- CO2 [periplasm] <=> CO2 [cytosol]. CO2 transporter via diffusion (periplasm), spontaneous (no gene).
- L-Cysteine [cytosol] => L-Cysteine [periplasm]. L-cysteine export via facilitated transport, encoded by WP_093323847.1 or WP_093324646.1.
- Cytidine [periplasm] + H+ [periplasm] <=> Cytidine [cytosol] + H+ [cytosol]. Cytidine transport in via proton symport (periplasm), no gene assigned.
- D-Alanine [periplasm] + H+ [periplasm] => D-Alanine [cytosol] + H+ [cytosol]. D-alanine transport in via proton symport (periplasm), encoded by WP_093325405.1.
- H+ [periplasm] + D Arabinose [cytosol] => H+ [cytosol] + D Arabinose [periplasm]. D-arabinose transport via proton antiport (periplasm), encoded by WP_093325832.1.
- Ethanol [periplasm] <=> Ethanol [cytosol]. Ethanol reversible transport via diffusion (periplasm), spontaneous (no gene).
- ATP [cytosol] + CoA [cytosol] + H+ [periplasm] + Isobutyrate [periplasm] => AMP [cytosol] + H+ [cytosol] + Diphosphate [cytosol] + Isobutyryl-CoA [cytosol]. Fatty-acid--CoA ligase (isobutanoate transport via vectoral Co-A coupling), encoded by WP_093321413.1.
- ATP [cytosol] + CoA [cytosol] + Butyrate (n-C4:0) [periplasm] + H+ [periplasm] => AMP [cytosol] + Butanoyl-CoA [cytosol] + H+ [cytosol] + Diphosphate [cytosol]. Fatty-acid--CoA ligase (butanoate transport via vectoral Co-A coupling), encoded by WP_093321413.1.
- ATP [cytosol] + CoA [cytosol] + H+ [periplasm] + 3-Methylbutanoic acid [periplasm] => AMP [cytosol] + H+ [cytosol] + Diphosphate [cytosol] + Isovaleryl-CoA [cytosol]. Fatty-acid--CoA ligase (isovalerate transport via vectoral Co-A coupling), encoded by WP_093321413.1.
- ATP [cytosol] + Enterochelin [cytosol] + H2O [cytosol] => ADP [cytosol] + H+ [cytosol] + Phosphate [cytosol] + Enterochelin [periplasm]. Enterochelin transport2 via ABC system periplasm, encoded by WP_093321108.1.
- Formamide [cytosol] <=> Formamide [periplasm]. Formamide transport, no gene assigned.
- ATP [cytosol] + H2O [cytosol] + D-Glucose [periplasm] => ADP [cytosol] + D-Glucose [cytosol] + H+ [cytosol] + Phosphate [cytosol]. D-glucose transport via ABC system (periplasm) (EC 3.6.3.17), encoded by WP_093323030.1 and WP_093323031.1 and WP_093323033.1 and WP_093323540.1.
- D-Glucuronate [periplasm] + H+ [periplasm] <=> D-Glucuronate [cytosol] + H+ [cytosol]. D-glucuronate transport via proton symport, reversible (periplasm), no gene assigned.
- ATP [cytosol] + H2O [cytosol] + L-Glutamate [periplasm] => ADP [cytosol] + L-Glutamate [cytosol] + H+ [cytosol] + Phosphate [cytosol]. L-glutamate transport via ABC system (periplasm) (EC 3.6.3.21), encoded by WP_093325897.1 and WP_093325898.1 and WP_093325900.1 and WP_093325901.1.
- L-Glutamate [periplasm] + Sodium [periplasm] => L-Glutamate [cytosol] + Sodium [cytosol]. Na+/glutamate symport (periplasm), encoded by WP_093322201.1.
- Phosphate [cytosol] + Glycerol 3-phosphate [periplasm] => Glycerol 3-phosphate [cytosol] + Phosphate [periplasm]. Glycerol-3-phosphate : phosphate antiporter (periplasm), no gene assigned.
- Glycerol [cytosol] <=> Glycerol [periplasm]. Glycerol transport via channel (periplasm), spontaneous (no gene).
- Glycine [periplasm] + H+ [periplasm] => Glycine [cytosol] + H+ [cytosol]. Glycine transport in via proton symport (periplasm), encoded by WP_093325405.1.
- Glycine [periplasm] + Sodium [periplasm] => Glycine [cytosol] + Sodium [cytosol]. Glycine transport in via sodium symport (periplasm), encoded by WP_093323238.1.
- H2O [periplasm] <=> H2O [cytosol]. H2O transport via diffusion (periplasm), encoded by WP_093320837.1 (can also be spontaneous).
- ATP [cytosol] + H2O [cytosol] + L-Histidine [periplasm] => ADP [cytosol] + H+ [cytosol] + L-Histidine [cytosol] + Phosphate [cytosol]. L-histidine transport via ABC system (periplasm) (EC 3.6.3.21), encoded by (WP_093324312.1 and WP_093324604.1) or (WP_093325897.1 and WP_093325898.1 and WP_093325900.1 and WP_093325901.1) or (WP_093320288.1 and WP_093320290.1 and WP_093320292.1 and WP_093320298.1 and WP_093321302.1).
- ATP [cytosol] + H2O [cytosol] + L-Isoleucine [periplasm] => ADP [cytosol] + H+ [cytosol] + L-Isoleucine [cytosol] + Phosphate [cytosol]. L-isoleucine transport via ABC system (periplasm), encoded by (WP_093325897.1 and WP_093325898.1 and WP_093325900.1 and WP_093325901.1) or (WP_093323664.1 and WP_093323666.1 and WP_093323668.1 and WP_093323671.1 and WP_093324124.1).
- ATP [cytosol] + H2O [cytosol] + KDO(2)-lipid IV(A) [cytosol] => ADP [cytosol] + H+ [cytosol] + Phosphate [cytosol] + KDO(2)-lipid IV(A) [periplasm]. KDO(2)-lipid IV A transport via ABC system (periplasm), encoded by WP_093321048.1 or WP_093324616.1.
- ATP [cytosol] + H2O [cytosol] + L-Leucine [periplasm] => ADP [cytosol] + H+ [cytosol] + L-Leucine [cytosol] + Phosphate [cytosol]. L-leucine transport via ABC system (periplasm), encoded by (WP_093323664.1 and WP_093323666.1 and WP_093325969.1 and WP_093325974.1) or (WP_093325897.1 and WP_093325898.1 and WP_093325900.1 and WP_093325901.1) or (WP_093320288.1 and WP_093320290.1 and WP_093320292.1 and WP_093320298.1 and WP_093321302.1) or (WP_093323664.1 and WP_093323666.1 and WP_093323668.1 and WP_093323671.1 and WP_093324124.1).
- Methanol [periplasm] <=> Methanol [cytosol]. Methanol reversible transport via diffusion (periplasm), spontaneous (no gene).
- ATP [cytosol] + H2O [cytosol] + L-Methionine [periplasm] => ADP [cytosol] + H+ [cytosol] + L-Methionine [cytosol] + Phosphate [cytosol]. L-methionine transport via ABC system (periplasm), encoded by WP_093325897.1 and WP_093325898.1 and WP_093325900.1 and WP_093325901.1.
- Nickel [cytosol] + H+ [periplasm] + Potassium [periplasm] => H+ [cytosol] + Potassium [cytosol] + Nickel [periplasm]. Nickel transport out via antiport (periplasm), no gene assigned.
- Formate [cytosol] + Oxalate [periplasm] <=> Oxalate [cytosol] + Formate [periplasm]. Oxalate:Formate antiporter (periplasm), encoded by WP_093323017.1.
- ATP [cytosol] + H2O [cytosol] + 1,2-didodecanoyl-sn-glycerol 3-phosphate [cytosol] => ADP [cytosol] + H+ [cytosol] + Phosphate [cytosol] + 1,2-didodecanoyl-sn-glycerol 3-phosphate [periplasm]. Phosphatidate transport via ABC system (n-C12:0, periplasm), encoded by WP_093318829.1 or WP_093321048.1 or WP_093324616.1.
- ATP [cytosol] + H2O [cytosol] + 1,2-ditetradecanoyl-sn-glycerol 3-phosphate [cytosol] => ADP [cytosol] + H+ [cytosol] + Phosphate [cytosol] + 1,2-ditetradecanoyl-sn-glycerol 3-phosphate [periplasm]. Phosphatidate transport via ABC system (n-C14:0, periplasm), encoded by WP_093318829.1 or WP_093321048.1 or WP_093324616.1.
- ATP [cytosol] + H2O [cytosol] + 1,2-ditetradec-7-enoyl-sn-glycerol 3-phosphate [cytosol] => ADP [cytosol] + H+ [cytosol] + Phosphate [cytosol] + 1,2-ditetradec-7-enoyl-sn-glycerol 3-phosphate [periplasm]. Phosphatidate transport via ABC system (n-C14:1, periplasm), encoded by WP_093318829.1 or WP_093321048.1 or WP_093324616.1.
- ATP [cytosol] + H2O [cytosol] + 1,2-dihexadecanoyl-sn-glycerol 3-phosphate [cytosol] => ADP [cytosol] + H+ [cytosol] + Phosphate [cytosol] + 1,2-dihexadecanoyl-sn-glycerol 3-phosphate [periplasm]. Phosphatidate transport via ABC system (n-C16:0, periplasm), encoded by WP_093318829.1 or WP_093321048.1 or WP_093324616.1.
- ATP [cytosol] + H2O [cytosol] + 1,2-dihexadec-9-enoyl-sn-glycerol 3-phosphate [cytosol] => ADP [cytosol] + H+ [cytosol] + Phosphate [cytosol] + 1,2-dihexadec-9-enoyl-sn-glycerol 3-phosphate [periplasm]. Phosphatidate transport via ABC system (n-C16:1, periplasm), encoded by WP_093318829.1 or WP_093321048.1 or WP_093324616.1.
- ATP [cytosol] + H2O [cytosol] + 1,2-dioctadecanoyl-sn-glycerol 3-phosphate [cytosol] => ADP [cytosol] + H+ [cytosol] + Phosphate [cytosol] + 1,2-dioctadecanoyl-sn-glycerol 3-phosphate [periplasm]. Phosphatidate transport via ABC system (n-C18:0, periplasm), encoded by WP_093318829.1 or WP_093321048.1 or WP_093324616.1.
- ATP [cytosol] + H2O [cytosol] + 1,2-dioctadec-11-enoyl-sn-glycerol 3-phosphate [cytosol] => ADP [cytosol] + H+ [cytosol] + Phosphate [cytosol] + 1,2-dioctadec-11-enoyl-sn-glycerol 3-phosphate [periplasm]. Phosphatidate transport via ABC system (n-C18:1, periplasm), encoded by WP_093318829.1 or WP_093321048.1 or WP_093324616.1.
- Sodium [periplasm] + Phenylacetic acid [periplasm] <=> Sodium [cytosol] + Phenylacetic acid [cytosol]. Phenylacetic acid transport via sodium symport MSF, no gene assigned.
- ATP [cytosol] + H2O [cytosol] + Phosphatidylethanolamine (didodecanoyl, n-C12:0) [cytosol] => ADP [cytosol] + H+ [cytosol] + Phosphate [cytosol] + Phosphatidylethanolamine (didodecanoyl, n-C12:0) [periplasm]. Phosphatidylethanolamine transport via ABC system (n-C12:0, periplasm), encoded by WP_093318829.1 or WP_093321048.1 or WP_093324047.1 or WP_093324616.1.
- ATP [cytosol] + H2O [cytosol] + Phosphatidylethanolamine (ditetradecanoyl, n-C14:0) [cytosol] => ADP [cytosol] + H+ [cytosol] + Phosphate [cytosol] + Phosphatidylethanolamine (ditetradecanoyl, n-C14:0) [periplasm]. Phosphatidylethanolamine transport via ABC system (n-C14:0, periplasm), encoded by WP_093318829.1 or WP_093321048.1 or WP_093324616.1.
- ATP [cytosol] + H2O [cytosol] + Phosphatidylethanolamine (ditetradec-7-enoyl, n-C14:1) [cytosol] => ADP [cytosol] + H+ [cytosol] + Phosphate [cytosol] + Phosphatidylethanolamine (ditetradec-7-enoyl, n-C14:1) [periplasm]. Phosphatidylethanolamine transport via ABC system (n-C14:1, periplasm), encoded by WP_093318829.1 or WP_093321048.1 or WP_093324616.1.
- ATP [cytosol] + H2O [cytosol] + Phosphatidylethanolamine (dihexadecanoyl, n-C16:0) [cytosol] => ADP [cytosol] + H+ [cytosol] + Phosphate [cytosol] + Phosphatidylethanolamine (dihexadecanoyl, n-C16:0) [periplasm]. Phosphatidylethanolamine transport via ABC system (n-C16:0, periplasm), encoded by WP_093318829.1 or WP_093321048.1 or WP_093324047.1 or WP_093324616.1.
- ATP [cytosol] + H2O [cytosol] + Phosphatidylethanolamine (dihexadec-9enoyl, n-C16:1) [cytosol] => ADP [cytosol] + H+ [cytosol] + Phosphate [cytosol] + Phosphatidylethanolamine (dihexadec-9enoyl, n-C16:1) [periplasm]. Phosphatidylethanolamine transport via ABC system (n-C16:1, periplasm), encoded by WP_093318829.1 or WP_093321048.1 or WP_093324047.1 or WP_093324616.1.
- ATP [cytosol] + H2O [cytosol] + Phosphatidylethanolamine (dioctadecanoyl, n-C18:0) [cytosol] => ADP [cytosol] + H+ [cytosol] + Phosphate [cytosol] + Phosphatidylethanolamine (dioctadecanoyl, n-C18:0) [periplasm]. Phosphatidylethanolamine transport via ABC system (n-C18:0, periplasm), encoded by WP_093318829.1 or WP_093321048.1 or WP_093324047.1 or WP_093324616.1.
- ATP [cytosol] + H2O [cytosol] + Phosphatidylethanolamine (dioctadec-11-enoyl, n-C18:1) [cytosol] => ADP [cytosol] + H+ [cytosol] + Phosphate [cytosol] + Phosphatidylethanolamine (dioctadec-11-enoyl, n-C18:1) [periplasm]. Phosphatidylethanolamine transport via ABC system (n-C18:1, periplasm), encoded by WP_093318829.1 or WP_093321048.1 or WP_093324047.1 or WP_093324616.1.
- ATP [cytosol] + H2O [cytosol] + Phosphatidylglycerol (didodecanoyl, n-C12:0) [cytosol] => ADP [cytosol] + H+ [cytosol] + Phosphate [cytosol] + Phosphatidylglycerol (didodecanoyl, n-C12:0) [periplasm]. Phosphatidylglycerol transport via ABC system (n-C12:0, periplasm), encoded by WP_093318829.1 or WP_093321048.1 or WP_093324616.1.
- ATP [cytosol] + H2O [cytosol] + Phosphatidylglycerol (ditetradecanoyl, n-C14:0) [cytosol] => ADP [cytosol] + H+ [cytosol] + Phosphate [cytosol] + Phosphatidylglycerol (ditetradecanoyl, n-C14:0) [periplasm]. Phosphatidylglycerol transport via ABC system (n-C14:0, periplasm), encoded by WP_093318829.1 or WP_093321048.1 or WP_093324616.1.
- ATP [cytosol] + H2O [cytosol] + Phosphatidylglycerol (ditetradec-7-enoyl, n-C14:1) [cytosol] => ADP [cytosol] + H+ [cytosol] + Phosphate [cytosol] + Phosphatidylglycerol (ditetradec-7-enoyl, n-C14:1) [periplasm]. Phosphatidylglycerol transport via ABC system (n-C14:1, periplasm), encoded by WP_093318829.1 or WP_093321048.1 or WP_093324616.1.
- ATP [cytosol] + H2O [cytosol] + Phosphatidylglycerol (dihexadecanoyl, n-C16:0) [cytosol] => ADP [cytosol] + H+ [cytosol] + Phosphate [cytosol] + Phosphatidylglycerol (dihexadecanoyl, n-C16:0) [periplasm]. Phosphatidylglycerol transport via ABC system (n-C16:0, periplasm), encoded by WP_093318829.1 or WP_093321048.1 or WP_093324616.1.
- ATP [cytosol] + H2O [cytosol] + Phosphatidylglycerol (dihexadec-9-enoyl, n-C16:1) [cytosol] => ADP [cytosol] + H+ [cytosol] + Phosphate [cytosol] + Phosphatidylglycerol (dihexadec-9-enoyl, n-C16:1) [periplasm]. Phosphatidylglycerol transport via ABC system (n-C16:1, periplasm), encoded by WP_093318829.1 or WP_093321048.1 or WP_093324616.1.
- ATP [cytosol] + H2O [cytosol] + Phosphatidylglycerol (dioctadecanoyl, n-C18:0) [cytosol] => ADP [cytosol] + H+ [cytosol] + Phosphate [cytosol] + Phosphatidylglycerol (dioctadecanoyl, n-C18:0) [periplasm]. Phosphatidylglycerol transport via ABC system (n-C18:0, periplasm), encoded by WP_093318829.1 or WP_093321048.1 or WP_093324616.1.
- ATP [cytosol] + H2O [cytosol] + Phosphatidylglycerol (dioctadec-11-enoyl, n-C18:1) [cytosol] => ADP [cytosol] + H+ [cytosol] + Phosphate [cytosol] + Phosphatidylglycerol (dioctadec-11-enoyl, n-C18:1) [periplasm]. Phosphatidylglycerol transport via ABC system (n-C18:1, periplasm), encoded by WP_093318829.1 or WP_093321048.1 or WP_093324616.1.
- ATP [cytosol] + H2O [cytosol] + Phosphatidylglycerophosphate (didodecanoyl, n-C12:0) [cytosol] => ADP [cytosol] + H+ [cytosol] + Phosphate [cytosol] + Phosphatidylglycerophosphate (didodecanoyl, n-C12:0) [periplasm]. Phosphatidylglycerophosphate transport via ABC system (n-C12:0, periplasm), encoded by WP_093318829.1 or WP_093321048.1 or WP_093324047.1 or WP_093324616.1.
- ATP [cytosol] + H2O [cytosol] + Phosphatidylglycerophosphate (ditetradecanoyl, n-C14:0) [cytosol] => ADP [cytosol] + H+ [cytosol] + Phosphate [cytosol] + Phosphatidylglycerophosphate (ditetradecanoyl, n-C14:0) [periplasm]. Phosphatidylglycerophosphate transport via ABC system (n-C14:0, periplasm), encoded by WP_093318829.1 or WP_093321048.1 or WP_093324616.1.
- ATP [cytosol] + H2O [cytosol] + Phosphatidylglycerophosphate (ditetradec-7-enoyl, n-C14:1) [cytosol] => ADP [cytosol] + H+ [cytosol] + Phosphate [cytosol] + Phosphatidylglycerophosphate (ditetradec-7-enoyl, n-C14:1) [periplasm]. Phosphatidylglycerophosphate transport via ABC system (n-C14:1, periplasm), encoded by WP_093318829.1 or WP_093321048.1 or WP_093324616.1.
- ATP [cytosol] + H2O [cytosol] + Phosphatidylglycerophosphate (dihexadecanoyl, n-C16:0) [cytosol] => ADP [cytosol] + H+ [cytosol] + Phosphate [cytosol] + Phosphatidylglycerophosphate (dihexadecanoyl, n-C16:0) [periplasm]. Phosphatidylglycerophosphate transport via ABC system (n-C16:0, periplasm), encoded by WP_093318829.1 or WP_093321048.1 or WP_093324047.1 or WP_093324616.1.
- ATP [cytosol] + H2O [cytosol] + Phosphatidylglycerophosphate (dihexadec-9-enoyl, n-C16:1) [cytosol] => ADP [cytosol] + H+ [cytosol] + Phosphate [cytosol] + Phosphatidylglycerophosphate (dihexadec-9-enoyl, n-C16:1) [periplasm]. Phosphatidylglycerophosphate transport via ABC system (n-C16:1, periplasm), encoded by WP_093318829.1 or WP_093321048.1 or WP_093324047.1 or WP_093324616.1.
- ATP [cytosol] + H2O [cytosol] + Phosphatidylglycerophosphate (dioctadecanoyl, n-C18:0) [cytosol] => ADP [cytosol] + H+ [cytosol] + Phosphate [cytosol] + Phosphatidylglycerophosphate (dioctadecanoyl, n-C18:0) [periplasm]. Phosphatidylglycerophosphate transport via ABC system (n-C18:0, periplasm), encoded by WP_093318829.1 or WP_093321048.1 or WP_093324047.1 or WP_093324616.1.
- ATP [cytosol] + H2O [cytosol] + Phosphatidylglycerophosphate (dioctadec-11-enoyl, n-C18:1) [cytosol] => ADP [cytosol] + H+ [cytosol] + Phosphate [cytosol] + Phosphatidylglycerophosphate (dioctadec-11-enoyl, n-C18:1) [periplasm]. Phosphatidylglycerophosphate transport via ABC system (n-C18:1, periplasm), encoded by WP_093318829.1 or WP_093321048.1 or WP_093324047.1 or WP_093324616.1.
- H+ [periplasm] + Propionate (n-C3:0) [periplasm] => H+ [cytosol] + Propionate (n-C3:0) [cytosol]. H+/Propionate symporter (periplasm), encoded by WP_093326036.1.
- Sodium [periplasm] + Propionate (n-C3:0) [periplasm] => Sodium [cytosol] + Propionate (n-C3:0) [cytosol]. Na+/Propionate symporter (periplasm), encoded by WP_093326036.1.
- ATP [cytosol] + H2O [cytosol] + L-Proline [periplasm] => ADP [cytosol] + H+ [cytosol] + Phosphate [cytosol] + L-Proline [cytosol]. L-proline transport via ABC system (periplasm), encoded by (WP_093325897.1 and WP_093325898.1 and WP_093325900.1 and WP_093325901.1) or (WP_093320288.1 and WP_093320290.1 and WP_093320292.1 and WP_093320298.1 and WP_093321302.1).
- ATP [cytosol] + H2O [cytosol] + L-Prolinylglycine [periplasm] => ADP [cytosol] + H+ [cytosol] + Phosphate [cytosol] + L-Prolinylglycine [cytosol]. L-Prolinylglycine (Pro-Gly) transport via ABC system (periplasm), encoded by (WP_093318906.1 and WP_093320713.1 and WP_093322673.1 and WP_093322679.1) or (WP_093318906.1 and WP_093320713.1 and WP_093322673.1 and WP_093322679.1 and WP_093324915.1) or (WP_093320713.1 and WP_093322670.1 and WP_093322673.1 and WP_093322679.1 and WP_093324915.1).
- ATP [cytosol] + H2O [cytosol] + Putrescine [periplasm] => ADP [cytosol] + H+ [cytosol] + Phosphate [cytosol] + Putrescine [cytosol]. Putrescine transport via ABC system (periplasm) (EC 3.6.3.31), encoded by WP_093324289.1 or (WP_093322944.1 and WP_093322949.1 and WP_093322950.1 and WP_093322952.1) or (WP_093322947.1 and WP_093322949.1 and WP_093322950.1 and WP_093322952.1) or (WP_093324285.1 and WP_093324287.1 and WP_093324289.1 and WP_093324596.1).
- H+ [periplasm] + Pyruvate [periplasm] <=> H+ [cytosol] + Pyruvate [cytosol]. Pyruvate reversible transport via proton symport (periplasm), encoded by WP_093326036.1.
- Sodium [periplasm] + Pyruvate [periplasm] => Sodium [cytosol] + Pyruvate [cytosol]. Pyruvate transport via sodium symport, encoded by WP_093326036.1.
- ATP [cytosol] + H2O [cytosol] + Salmochelin-S4 [cytosol] => ADP [cytosol] + H+ [cytosol] + Phosphate [cytosol] + Salmochelin-S4 [periplasm]. Salmochelin S4 transport via ABC system periplasm, encoded by WP_093321108.1.
- H+ [periplasm] + L-Serine [periplasm] <=> H+ [cytosol] + L-Serine [cytosol]. L-serine reversible transport via proton symport (periplasm), no gene assigned.
- Phosphoenolpyruvate [cytosol] + D-Tagatose [periplasm] => Pyruvate [cytosol] + D-Tagatose-1-phosphate [cytosol]. D Tagatose transport via PEPPyr PTS periplasm, no gene assigned.
- ATP [cytosol] + H2O [cytosol] + Taurine [periplasm] => ADP [cytosol] + H+ [cytosol] + Phosphate [cytosol] + Taurine [cytosol]. Taurine transport via ABC system (periplasm) (EC 3.6.3.36), encoded by WP_093323148.1 and WP_093323149.1 and WP_093323560.1.
- H+ [periplasm] + 4-Hydroxybenzoate [periplasm] <=> 4-Hydroxybenzoate [cytosol] + H+ [cytosol]. UHBZ1t LPAREN pp RPAREN, no gene assigned.
- Urea [periplasm] <=> Urea [cytosol]. Urea transport via facilitate diffusion (periplasm), no gene assigned.
- ATP [cytosol] + H2O [cytosol] + L-Valine [periplasm] => ADP [cytosol] + H+ [cytosol] + Phosphate [cytosol] + L-Valine [cytosol]. L-valine transport via ABC system (periplasm), encoded by (WP_093325897.1 and WP_093325898.1 and WP_093325900.1 and WP_093325901.1) or (WP_093323664.1 and WP_093323666.1 and WP_093323668.1 and WP_093323671.1 and WP_093324124.1).
- H+ [periplasm] + L-Xylulose [periplasm] => H+ [cytosol] + L-Xylulose [cytosol]. L-xylulose transport in via proton symport (periplasm), encoded by WP_093319570.1 and WP_093319574.1 and WP_093321221.1.
- ATP [cytosol] + H2O [cytosol] + L-Arginine [periplasm] => ADP [cytosol] + L-Arginine [cytosol] + H+ [cytosol] + Phosphate [cytosol]. L-arginine transport via ABC system (periplasm) (EC 3.6.3.21), encoded by (WP_093324312.1 and WP_093324604.1) or (WP_093325897.1 and WP_093325898.1 and WP_093325900.1 and WP_093325901.1).
- Agmatine [cytosol] + L-Arginine [periplasm] <=> L-Arginine [cytosol] + Agmatine [periplasm]. Arginine/agmatine antiport (periplasm), encoded by WP_093324767.1 or WP_093325408.1.
- L-Arginine [cytosol] + H+ [periplasm] => H+ [cytosol] + L-Arginine [periplasm]. L-arginine transport out via proton antiport (cytoplasm to periplasm), encoded by WP_093325214.1.
- H+ [periplasm] + Arsenate [periplasm] <=> Arsenate [cytosol] + H+ [cytosol]. Arsenate reversible transport via symport (periplasm), no gene assigned.
- Arsenate [cytosol] + Sodium [periplasm] => Sodium [cytosol] + Arsenate [periplasm]. Arsenate transporter via sodium antiport (periplasm), encoded by WP_093324179.1.
- ATP [cytosol] + H2O [cytosol] + L-Lysine [periplasm] => ADP [cytosol] + H+ [cytosol] + L-Lysine [cytosol] + Phosphate [cytosol]. L-lysine transport via ABC system (periplasm) (EC 3.6.3.21), encoded by WP_093324312.1 and WP_093324604.1.
- L-Lysine [cytosol] + H+ [periplasm] => H+ [cytosol] + L-Lysine [periplasm]. L-lysine transport out via proton antiport (cytoplasm to periplasm), encoded by WP_093323301.1 or WP_093325214.1.
- H+ [periplasm] + L-Lysine [periplasm] => H+ [cytosol] + L-Lysine [cytosol]. L-lysine transport in via proton symport (periplasm), encoded by WP_093325405.1.
- ATP [cytosol] + H2O [cytosol] + Spermidine [periplasm] => ADP [cytosol] + H+ [cytosol] + Phosphate [cytosol] + Spermidine [cytosol]. Spermidine transport via ABC system (periplasm) (EC 3.6.3.31), encoded by WP_093324285.1 and WP_093324287.1 and WP_093324289.1 and WP_093324596.1.
- Spermidine [cytosol] + H+ [periplasm] => H+ [cytosol] + Spermidine [periplasm]. Spermidine transport out via proton antiport (periplasm), encoded by WP_093320360.1.
- L-Threonine [cytosol] + H+ [periplasm] => H+ [cytosol] + L-Threonine [periplasm]. L-threonine efflux transport via proton antiport (periplasm), encoded by WP_093319867.1.
- H+ [periplasm] + L-Threonine [periplasm] <=> H+ [cytosol] + L-Threonine [cytosol]. L-threonine reversible transport via proton symport (periplasm), no gene assigned.

Genes: WP_093326036.1, WP_093324849.1, WP_093320288.1, WP_093320290.1, WP_093320292.1, WP_093320298.1, WP_093321302.1, WP_093318906.1, WP_093320713.1, WP_093322673.1, WP_093322679.1, WP_093324915.1, WP_093322670.1, WP_093325405.1, WP_093323238.1, WP_093324312.1, WP_093324604.1, WP_093325897.1, WP_093325898.1, WP_093325900.1, WP_093325901.1, WP_093324767.1, WP_093325408.1, WP_093325214.1, WP_093324179.1, WP_093319322.1, WP_093323847.1, WP_093324646.1, WP_093325832.1, WP_093321413.1, WP_093321108.1, WP_093323030.1, WP_093323031.1, WP_093323033.1, WP_093323540.1, WP_093322201.1, WP_093320837.1, WP_093323664.1, WP_093323666.1, WP_093323668.1, WP_093323671.1, WP_093324124.1, WP_093321048.1, WP_093324616.1, WP_093325969.1, WP_093325974.1, WP_093323301.1, WP_093323017.1, WP_093318829.1, WP_093324047.1, WP_093324289.1, WP_093322944.1, WP_093322949.1, WP_093322950.1, WP_093322952.1, WP_093322947.1, WP_093324285.1, WP_093324287.1, WP_093324596.1, WP_093320360.1, WP_093323148.1, WP_093323149.1, WP_093323560.1, WP_093319867.1, WP_093319570.1, WP_093319574.1, WP_093321221.1

Subsystem: Transport, Inner Membrane